Organism: Macaca mulatta

Ligands in cell-cell communication lists:
1. FLRT1: listed by ConnectomeDB2025; inferred from the human pair; PMID 22405201
2. FLRT2: listed by ConnectomeDB2025; inferred from the human pair; PMID 22405201
3. FLRT3: listed by ConnectomeDB2025; inferred from the human pair; PMID 22405201, 24273166, 30477585
4. NRXN1: listed by ConnectomeDB2025; inferred from the human pair; PMID 22262843
5. TAFA2: listed by ConnectomeDB2025; inferred from the human pair; PMID 37944639
6. TENM2: listed by ConnectomeDB2025; inferred from the human pair; PMID 21724987, 24273166
7. TENM3: listed by ConnectomeDB2025; inferred from the human pair; PMID 30477585
8. TENM4: listed by ConnectomeDB2025; inferred from the human pair; PMID 24273166, 30477585

Receptor: ADGRL1